Galactose metabolism in Salmonella enterica subsp. arizonae

Class: Carbohydrate metabolism. Proteins placed by automatic annotation (unreviewed entries).

Member: galactokinase (EC 2.7.1.6). Genes: galK (NCTC7307_03792, A0A2X4TGH6)
  alpha-D-galactose + ATP = alpha-D-galactose 1-phosphate + ADP + H(+) [RHEA:13553]
Member: UDP-glucose--hexose-1-phosphate uridylyltransferase (EC 2.7.7.12). Genes: galT (NCTC7307_03791, A0A2X4U187)
  alpha-D-galactose 1-phosphate + UDP-alpha-D-glucose = alpha-D-glucose 1-phosphate + UDP-alpha-D-galactose [RHEA:13989]
Member: UDP-glucose 4-epimerase (EC 5.1.3.2). Genes: galE (NCTC7307_03790, A0A2X4TUX0)
  UDP-alpha-D-glucose = UDP-alpha-D-galactose [RHEA:22168]
